Organism: Chanos chanos. Proteins placed by automatic annotation (unreviewed entries).

Other members. Genes: pias1a (A0A6J2UN92), pias2 (A0A6J2V089), pias4b (A0A6J2VC61), uba2 (A0A6J2VHH3), nsmce2 (A0A6J2W344), pias4a (A0A6J2WAN1), pias1b (A0A6J2X0L3)

Pathway: protein sumoylation (protein modification) in Chanos chanos.
